MapMan bin: Cytoskeleton organisation > actin and tubulin folding > Prefoldin co-chaperone complex > component PFD4
Species: Olea europaea
Database: MapMan bin assignment (PLAZA 5.0)
Identifier: 20.3.2.4
Parent bin: Cytoskeleton organisation > actin and tubulin folding > Prefoldin co-chaperone complex

Genes assigned to this bin (1):
- Oeu002656.1
